Organism: Rattus norvegicus (translated from human by orthology)
Evidence: text mining, prediction, high-throughput screens or automatic expansion of pathway diagrams; not curated as such by hand

Text-mined or predicted regulation:
- Phosphorylation at Ser70 by Cdk1 [REACH, RLIMS-P, Sparser; PMID 24097825, 24677263, 27231850]; Ern1 [REACH, Sparser; PMID 21916582, 32397116]; Cd40 [REACH; PMID 26054744]; Sod1 [REACH; PMID 25082878]; Plg [REACH; PMID 29433359]; A0A8I6AJ02 [REACH; PMID 19259124]; A0A0G2K100 [REACH, Sparser; PMID 19259124]; Arsi [REACH, Sparser; PMID 24124567]; Egfr [REACH; PMID 30118375]; A6HTX4 [REACH; PMID 35183115]; Cemip [REACH, Sparser; PMID 35013120]; Cdc25c [REACH; PMID 27526962]; Plk1 [REACH; PMID 27526962]; Lgals1 [Sparser; PMID 21364631]; Ccnb1 [Sparser; PMID 27231850]; Cdk2 [KEA; PMID 17570479]
- Phosphorylation at Ser84 by Gsk3b [KEA; PMID 17570479]; Ern1 [REACH; PMID 21916582]; Cd40 [REACH; PMID 27354443]; Cdk2 [KEA; PMID 17570479]

Target: Bcl2
Identifier: P49950
Protein name: Apoptosis regulator Bcl-2